# Streptomycin biosynthesis - Bombilactobacillus bombi
KEGG pathway lbm00521
Organism: Bombilactobacillus bombi (Prokaryotes > Bacteria > Bacilli > Bombilactobacillus)
Genes are placed on KEGG's reference pathway by orthology. The organism may not use every step.
Class: Metabolism > Biosynthesis of other secondary metabolites

Streptomycin is an aminocyclitol-aminoglycoside antibiotic produced by Streptomyces griseus. Streptomycin consists of aminocyclitol (streptidine), 6-deoxyhexose (streptose), and N-methyl-L-glucosamine moieties, which are formed by independent biosynthetic pathways. All of the moieties are derived from D-glucose. The streptidine moiety is synthesized via myo-inositol, which is then oxidized at C-1 and transaminated to give scyllo-inosamine. After phosphorylation, the compound is transamidinated by arginine. The same procedure is repeated at the C-3 position. The streptose moiety is made from D-glucose via a dTDP-glucose pathway. The exact biosynthetic route for the N-methyl-L-glucosamine moiety is unknown, though the biosynthetic gene cluster have been proposed.

## dTDP-L-Rha biosynthesis, Glc-1P => dTDP-L-Rha (module M00793, complete in this genome)
1) D-Glucose 1-phosphate => dTDP-glucose. dTTP + D-Glucose 1-phosphate <=> Diphosphate + dTDP-glucose (R02328, EC 2.7.7.24). Catalysed by glucose-1-phosphate thymidylyltransferase: rfbA (DS830_04825).
2) dTDP-glucose => dTDP-4-oxo-6-deoxy-D-glucose. dTDP-glucose <=> dTDP-4-oxo-6-deoxy-D-glucose + H2O (R06513, EC 4.2.1.46). Catalysed by dTDP-glucose 4,6-dehydratase: rfbB (DS830_04815).
3) dTDP-4-oxo-6-deoxy-D-glucose <=> dTDP-4-dehydro-beta-L-rhamnose (R06514, EC 5.1.3.13). Catalysed by dTDP-4-dehydrorhamnose 3,5-epimerase: rfbC (DS830_04820).
4) dTDP-4-dehydro-beta-L-rhamnose => dTDP-L-rhamnose. dTDP-L-rhamnose + NADP+ <=> dTDP-4-dehydro-beta-L-rhamnose + NADPH + H+ (R02777, EC 1.1.1.133). Catalysed by dTDP-4-dehydrorhamnose reductase: rfbD (DS830_04810).

## Further reactions
  D-Glucose 1-phosphate <=> D-Glucose 6-phosphate (R08639, EC 5.4.2.2). Catalysed by phosphoglucomutase: DS830_04650.
  1D-myo-Inositol 3-phosphate => myo-Inositol. 1D-myo-Inositol 3-phosphate + H2O <=> myo-Inositol + Orthophosphate (R01187, EC 3.1.3.25). Catalysed by myo-inositol-1(or 4)-monophosphatase: DS830_03705.
  D-Glucose => D-Glucose 6-phosphate. ATP + D-Glucose <=> ADP + D-Glucose 6-phosphate (R00299, EC 2.7.1.2). Catalysed by glucokinase: DS830_02030.

## Compounds on the reference map, across all species
D-Glucose; D-Glucose 6-phosphate; D-Glucose 1-phosphate; myo-Inositol; Streptomycin; dTDP-4-dehydro-beta-L-rhamnose; 2,4,6/3,5-Pentahydroxycyclohexanone; dTDP-glucose; Streptidine 6-phosphate; Streptomycin 6-phosphate; 1-Amino-1-deoxy-scyllo-inositol; Dihydrostreptomycin 6-phosphate; 1-Amino-1-deoxy-scyllo-inositol 4-phosphate; 1-Guanidino-1-deoxy-scyllo-inositol 4-phosphate; 1D-1-Guanidino-3-amino-1,3-dideoxy-scyllo-inositol; dTDP-L-rhamnose; dTDP-L-dihydrostreptose; 1D-myo-Inositol 3-phosphate; 1-Guanidino-1-deoxy-scyllo-inositol; 1D-1-Guanidino-1-deoxy-3-dehydro-scyllo-inositol; O-(1->4)-alpha-L-Dihydrostreptosyl-streptidine 6-phosphate; NDP-N-methyl-L-glucosamine; N1-Amidinostreptamine 6-phosphate; dTDP-4-oxo-6-deoxy-D-glucose

## Modules complete in this genome
  dTDP-L-Rha biosynthesis, Glc-1P => dTDP-L-Rha (M00793)

## Related pathways
  Polyketide sugar unit biosynthesis
